7-cyano-7-deazaguanine biosynthesis in Pyrobaculum arsenaticum

Class: Purine metabolism. Proteins placed by automatic annotation (unreviewed entries).

Member: 7-carboxy-7-deazaguanine synthase (EC 4.3.99.3). Genes: queE (HC235_00100, A0A7L4P782)
  6-carboxy-5,6,7,8-tetrahydropterin + H(+) = 7-carboxy-7-carbaguanine + NH4(+) [RHEA:27974]
Member: 7-cyano-7-deazaguanine synthase (EC 6.3.4.20). Genes: queC (HC235_08535, A0A7L4PB61)
  7-carboxy-7-carbaguanine + NH4(+) + 2 ATP = 7-cyano-7-carbaguanine + 2 AMP + 2 diphosphate + 2 H(+) [RHEA:27982]
